Organism: Marinomonas aquimarina. Proteins placed by automatic annotation (unreviewed entries).

Member: aconitate hydratase (EC 4.2.1.3); 2-methylcitrate dehydratase (EC 4.2.1.79). Genes: prpD (MAQ5080_01031, A0A1A8T7F5)
  citrate = D-threo-isocitrate [RHEA:10336]
  (2S,3S)-2-methylcitrate = 2-methyl-cis-aconitate + H2O [RHEA:17725]
Member: aconitate hydratase (EC 4.2.1.3); 2-methylisocitrate dehydratase (EC 4.2.1.99). Genes: acnB_1 (MAQ5080_02000, A0A1A8TG38)
  citrate = D-threo-isocitrate [RHEA:10336]
  (2S,3R)-3-hydroxybutane-1,2,3-tricarboxylate = 2-methyl-cis-aconitate + H2O [RHEA:17941]
Member: methylisocitrate lyase (EC 4.1.3.30). Genes: prpB (MAQ5080_01029, A0A1A8T8G9)
  (2S,3R)-3-hydroxybutane-1,2,3-tricarboxylate = pyruvate + succinate [RHEA:16809]

Pathway: propanoate degradation (organic acid metabolism) in Marinomonas aquimarina.
